L-lysine biosynthesis via DAP pathway in Actinorugispora endophytica

Class: Amino-acid biosynthesis. Proteins placed by automatic annotation (unreviewed entries).

Sub-pathway: (S)-tetrahydrodipicolinate from L-aspartate
Step 1 of 4: aspartate kinase (EC 2.7.2.4). Genes: EV190_101793 (A0A4R6V574)
  L-aspartate + ATP = 4-phospho-L-aspartate + ADP [RHEA:23776]
Step 2 of 4: aspartate-semialdehyde dehydrogenase (EC 1.2.1.11). Genes: asd (EV190_101794, A0A4R6V4V7)
  L-aspartate 4-semialdehyde + phosphate + NADP(+) = 4-phospho-L-aspartate + NADPH + H(+) [RHEA:24284]
Step 3 of 4: 4-hydroxy-tetrahydrodipicolinate synthase (EC 4.3.3.7). Genes: dapA (EV190_108102, A0A4R6V769)
  L-aspartate 4-semialdehyde + pyruvate = (2S,4S)-4-hydroxy-2,3,4,5-tetrahydrodipicolinate + H2O + H(+) [RHEA:34171]
Step 4 of 4: 4-hydroxy-tetrahydrodipicolinate reductase (EC 1.17.1.8). Genes: dapB (EV190_108110, A0A4R6UXJ8)
  (S)-2,3,4,5-tetrahydrodipicolinate + NADP(+) + H2O = (2S,4S)-4-hydroxy-2,3,4,5-tetrahydrodipicolinate + NADPH + H(+) [RHEA:35331]
  (S)-2,3,4,5-tetrahydrodipicolinate + NAD(+) + H2O = (2S,4S)-4-hydroxy-2,3,4,5-tetrahydrodipicolinate + NADH + H(+) [RHEA:35323]

Sub-pathway: DL-2,6-diaminopimelate from LL-2,6-diaminopimelate
Step 1 of 1: diaminopimelate epimerase (EC 5.1.1.7). Genes: dapF (EV190_10872, A0A4R6V742)
  (2S,6S)-2,6-diaminopimelate = meso-2,6-diaminopimelate [RHEA:15393]

Sub-pathway: L-lysine from DL-2,6-diaminopimelate
Step 1 of 1: diaminopimelate decarboxylase (EC 4.1.1.20). Genes: lysA (EV190_12033, A0A4R6URR0)
  meso-2,6-diaminopimelate + H(+) = L-lysine + CO2 [RHEA:15101]
